ABC transporters - Blastococcus brunescens
KEGG pathway bbrg02010
Organism: Blastococcus brunescens (Prokaryotes > Bacteria > Actinomycetota > Blastococcus)
Projected from a reference pathway through KEGG orthologs, so not all of it need apply to this organism.
Class: Environmental Information Processing > Membrane transport

The ATP-binding cassette (ABC) transporters form one of the largest known protein families, and are widespread in bacteria, archaea, and eukaryotes. They couple ATP hydrolysis to active transport of a wide variety of substrates such as ions, sugars, lipids, sterols, peptides, proteins, and drugs. The structure of a prokaryotic ABC transporter usually consists of three components; typically two integral membrane proteins each having six transmembrane segments, two peripheral proteins that bind and hydrolyze ATP, and a periplasmic (or lipoprotein) substrate-binding protein. Many of the genes for the three components form operons as in fact observed in many bacterial and archaeal genomes. On the other hand, in a typical eukaryotic ABC transporter, the membrane spanning protein and the ATP-binding protein are fused, forming a multi-domain protein with the membrane-spanning domain (MSD) and the nucleotide-binding domain (NBD).

[Interactions and regulation (reference wiring, genes placed by orthology)]
- Orthophosphate is linked to the complex of pstA + pstC + pstS/U6N30_25470 [pstS] (relation type not given).
- Orthophosphoric monoester is linked to the complex of U6N30_08310 [phnC] + U6N30_08295 [phnE]/U6N30_08300 [phnE] + U6N30_08315 [phnD] (relation type not given).
- Lipopolysaccharide is linked to the complex of U6N30_24205 [wzt] + U6N30_24190 [wzm] (relation type not given).
- 4-Amino-5-hydroxymethyl-2-methylpyrimidine/N-Formyl-4-amino-5-aminomethyl-2-methylpyrimidine is linked to U6N30_23635 [thiY] (relation type not given).
- Fe3+ is linked to the complex of U6N30_16150 [afuC] group (U6N30_16150 [afuC], U6N30_18805 [afuC], U6N30_19895 [afuC], U6N30_23770 [afuC]) + U6N30_07350 [afuB] group (U6N30_07350 [afuB], U6N30_07355 [afuB], U6N30_16135 [afuB], U6N30_18810 [afuB], U6N30_19915 [afuB]) + U6N30_07345 [afuA]/U6N30_18815 [afuA] (relation type not given).
- Molybdate is linked to the complex of U6N30_28930 [modC] + modB + modA (relation type not given).
- L-Glutamate is linked to the complex of U6N30_20820 [gluA] + U6N30_20845 [gluD] + U6N30_20835 [gluC] + U6N30_20825 [gluB] (relation type not given).
- Maltose/Maltodextrin is linked to ugpC (relation type not given).
- Betaine/Choline/L-Proline is linked to the complex of U6N30_14285 [proV] + U6N30_14265 [proX] (relation type not given).
- Betaine/Choline/L-Proline is linked to the complex of U6N30_01580 [opuA] + U6N30_01595 [opuBD]/U6N30_01600 [opuBD] + U6N30_26385 [opuC] (relation type not given).
- Galactose oligosaccharide/Cyclomaltodextrin/Maltodextrin is linked to ugpC (relation type not given).
- L-Valine/L-Leucine/L-Isoleucine is linked to the complex of U6N30_00605 [livF] group (U6N30_00605 [livF], U6N30_09185 [livF], U6N30_27305 [livF], U6N30_27310 [livF], U6N30_28570 [livF]) + U6N30_28580 [livG] group (U6N30_28580 [livG], U6N30_00610 [livG], U6N30_06100 [livG], U6N30_09180 [livG], U6N30_12010 [livG], U6N30_14630 [livG], U6N30_14775 [livG]) + U6N30_00590 [livM] group (U6N30_00590 [livM], U6N30_06115 [livM], U6N30_09200 [livM], U6N30_12015 [livM], U6N30_14760 [livM]) + U6N30_00600 [livH] group (U6N30_00600 [livH], U6N30_06110 [livH], U6N30_09190 [livH], U6N30_09195 [livH], U6N30_12020 [livH], U6N30_14620 [livH], U6N30_14770 [livH], U6N30_27300 [livH], U6N30_28585 [livH]) + U6N30_00585 [livK] group (U6N30_00585 [livK], U6N30_09215 [livK], U6N30_11985 [livK], U6N30_11990 [livK], U6N30_14615 [livK], U6N30_27330 [livK], U6N30_28595 [livK]) (relation type not given).
- Melibiose/Raffinose/Isomaltotriose is linked to ugpC (relation type not given).
- Mannitol/D-Sorbitol is linked to ugpC (relation type not given).
- Sucrose/Maltose/alpha,alpha-Trehalose is linked to ugpC (relation type not given).
- Oligopeptide is linked to the complex of U6N30_04060 [oppD] + U6N30_04045 [oppB] (relation type not given).
- alpha,alpha-Trehalose/Maltose is linked to the complex of U6N30_11635 [thuG] + U6N30_11630 [thuF] + U6N30_11625 [thuE] (relation type not given).
- Cellobiose is linked to ugpC (relation type not given).
- alpha-1,5-L-Arabinobiose/alpha-1,5-L-Arabinotriose/alpha-1,5-L-Arabinotetraose is linked to ugpC (relation type not given).
- Chitobiose is linked to the complex of U6N30_32605 [dasB] + U6N30_32600 [dasA] + ugpC (relation type not given).
- Phospholipid is linked to U6N30_25280 [mlaD] group (U6N30_25280 [mlaD], U6N30_25295 [mlaD], U6N30_25305 [mlaD], U6N30_25320 [mlaD]) (relation type not given).
- Coelichelin/Fe-enterobactin is linked to the complex of U6N30_27730 [desE]/U6N30_18300 [fagD] + U6N30_27705 [fepD] + U6N30_18320 [fepG] (relation type not given).
- D-Glucose/D-Mannose is linked to ugpC (relation type not given).
- Adenosine/Inosine/Uridine is linked to the complex of U6N30_20390 [bmpA]/U6N30_24535 [bmpA] + U6N30_24510 [nupC] + U6N30_20375 [nupB]/U6N30_24515 [nupB]/U6N30_24520 [nupB] (relation type not given).
- D-Xylose is linked to the complex of U6N30_18115 [xylG] + U6N30_18120 [xylF] (relation type not given).
- AI-2/D-Ribose/D-Xylose is linked to the complex of U6N30_20240 [rbsA] + U6N30_17715 [rbsC] + U6N30_17695 [rbsB]/U6N30_20235 [rbsB] (relation type not given).
- Cobalt ion is linked to the complex of cbiQ + U6N30_21625 [cbiM] + U6N30_21635 [cbiO] (relation type not given).
- Nickel is linked to the complex of cbiQ + U6N30_21625 [cbiM] + U6N30_21635 [cbiO] (relation type not given).
- Biotin is linked to U6N30_06745 [bioY] (relation type not given).
- Biotin is linked to the complex of U6N30_30550 [ecfT] + U6N30_06745 [bioY] (relation type not given).

[Genes]
- U6N30_23635: ABC transporter substrate-binding protein [K15598]
- modA (U6N30_28940): molybdate ABC transporter substrate-binding protein [K02020]
- modB (U6N30_28935): molybdate ABC transporter permease subunit [K02018]
- U6N30_28930: ATP-binding cassette domain-containing protein [K02017; EC 7.3.2.5]
- U6N30_07345: extracellular solute-binding protein [K02012]
- U6N30_18815: extracellular solute-binding protein [K02012]
- U6N30_07350: ABC transporter permease subunit [K02011]
- U6N30_07355: ABC transporter permease subunit [K02011]
- U6N30_16135: ABC transporter permease subunit [K02011]
- U6N30_18810: iron ABC transporter permease [K02011]
- U6N30_19915: ABC transporter permease subunit [K02011]
- U6N30_16150: ABC transporter ATP-binding protein [K02010; EC 7.2.2.7]
- U6N30_18805: ABC transporter ATP-binding protein [K02010; EC 7.2.2.7]
- U6N30_19895: ABC transporter ATP-binding protein [K02010; EC 7.2.2.7]
- U6N30_23770: ABC transporter ATP-binding protein [K02010; EC 7.2.2.7]
- U6N30_14265: glycine betaine ABC transporter substrate-binding protein [K02002]
- U6N30_14285: ATP-binding cassette domain-containing protein [K02000; EC 7.6.2.9]
- U6N30_26385: ABC transporter substrate-binding protein [K05845]
- U6N30_01595: hypothetical protein [K05846]
- U6N30_01600: ABC transporter permease subunit [K05846]
- U6N30_01580: ATP-binding cassette domain-containing protein [K05847; EC 7.6.2.9]
- ugpC (U6N30_32655): sn-glycerol-3-phosphate ABC transporter ATP-binding protein UgpC [K10112; EC 7.5.2.-]
- U6N30_11625: extracellular solute-binding protein [K10236]
- U6N30_11630: sugar ABC transporter permease [K10237]
- U6N30_11635: carbohydrate ABC transporter permease [K10238]
- U6N30_32600: extracellular solute-binding protein [K17329]
- U6N30_32605: sugar ABC transporter permease [K17330]
- chvE (U6N30_31510): multiple monosaccharide ABC transporter substrate-binding protein [K10546]
- mmsA (U6N30_31515): multiple monosaccharide ABC transporter ATP-binding protein [K10548; EC 7.5.2.-]
- U6N30_25280: MlaD family protein [K02067]
- U6N30_25295: MCE family protein [K02067]
- U6N30_25305: MCE family protein [K02067]
- U6N30_25320: MCE family protein [K02067]
- U6N30_20390: BMP family ABC transporter substrate-binding protein [K07335]
- U6N30_24535: BMP family ABC transporter substrate-binding protein [K07335]
- U6N30_20375: ABC transporter permease [K23535]
- U6N30_24515: hypothetical protein [K23535]
- U6N30_24520: hypothetical protein [K23535]
- U6N30_24510: ABC transporter permease [K23536]
- U6N30_17695: substrate-binding domain-containing protein [K10439]
- U6N30_20235: substrate-binding domain-containing protein [K10439]
- U6N30_17715: ABC transporter permease [K10440]
- U6N30_20240: ATP-binding cassette domain-containing protein [K10441; EC 7.5.2.7]
- U6N30_18120: substrate-binding domain-containing protein [K10543]
- U6N30_18115: ATP-binding cassette domain-containing protein [K10545; EC 7.5.2.10]
- U6N30_25470: phosphate ABC transporter substrate-binding protein PstS [K02040]
- pstS (U6N30_26180): phosphate ABC transporter substrate-binding protein PstS [K02040]
- pstC (U6N30_26185): phosphate ABC transporter permease subunit PstC [K02037]
- pstA (U6N30_26190): phosphate ABC transporter permease PstA [K02038]
- U6N30_08315: putative selenate ABC transporter substrate-binding protein [K02044]
- U6N30_08295: ABC transporter permease subunit [K02042]
- U6N30_08300: ABC transporter permease subunit [K02042]
- U6N30_08310: ATP-binding cassette domain-containing protein [K02041; EC 7.3.2.2]
- U6N30_20825: transporter substrate-binding domain-containing protein [K10005]
- U6N30_20835: amino acid ABC transporter permease [K10006]
- U6N30_20845: ABC transporter permease subunit [K10007]
- U6N30_20820: amino acid ABC transporter ATP-binding protein [K10008; EC 7.4.2.1]
- U6N30_00585: ABC transporter substrate-binding protein [K01999]
- U6N30_09215: ABC transporter substrate-binding protein [K01999]
- U6N30_11985: hypothetical protein [K01999]
- U6N30_11990: ABC transporter substrate-binding protein [K01999]
- U6N30_14615: ABC transporter substrate-binding protein [K01999]
- U6N30_27330: ABC transporter substrate-binding protein [K01999]
- U6N30_28595: ABC transporter substrate-binding protein [K01999]
- U6N30_00600: branched-chain amino acid ABC transporter permease [K01997]
- U6N30_06110: hypothetical protein [K01997]
- U6N30_09190: branched-chain amino acid ABC transporter permease [K01997]
- U6N30_09195: hypothetical protein [K01997]
- U6N30_12020: branched-chain amino acid ABC transporter permease [K01997]
- U6N30_14620: branched-chain amino acid ABC transporter permease [K01997]
- U6N30_14770: branched-chain amino acid ABC transporter permease [K01997]
- U6N30_27300: branched-chain amino acid ABC transporter permease [K01997]
- U6N30_28585: hypothetical protein [K01997]
- U6N30_00590: branched-chain amino acid ABC transporter permease [K01998]
- U6N30_06115: branched-chain amino acid ABC transporter permease [K01998]
- U6N30_09200: hypothetical protein [K01998]
- U6N30_12015: branched-chain amino acid ABC transporter permease [K01998]
- U6N30_14760: branched-chain amino acid ABC transporter permease [K01998]
- U6N30_28580: branched-chain amino acid ABC transporter ATP-binding protein/permease [K01995]
- U6N30_00610: ATP-binding cassette domain-containing protein [K01995]
- U6N30_06100: ATP-binding cassette domain-containing protein [K01995]
- U6N30_09180: ABC transporter ATP-binding protein [K01995]
- U6N30_12010: ABC transporter ATP-binding protein [K01995]
- U6N30_14630: ABC transporter ATP-binding protein [K01995]
- U6N30_14775: ATP-binding cassette domain-containing protein [K01995]
- U6N30_00605: ABC transporter ATP-binding protein [K01996]
- U6N30_09185: ABC transporter ATP-binding protein [K01996]
- U6N30_27305: hypothetical protein [K01996]
- U6N30_27310: ATP-binding cassette domain-containing protein [K01996]
- U6N30_28570: ATP-binding cassette domain-containing protein [K01996]
- U6N30_04045: ABC transporter permease subunit [K15581]
- U6N30_04060: ABC transporter ATP-binding protein [K15583]
- U6N30_27730: ABC transporter substrate-binding protein [K25287]
- U6N30_18300: iron-siderophore ABC transporter substrate-binding protein [K25286]
- U6N30_27705: iron ABC transporter permease [K23186]
- U6N30_18320: iron chelate uptake ABC transporter family permease subunit [K23187]
- U6N30_21625: energy-coupling factor ABC transporter permease [K02007]
- cbiQ (U6N30_21630): cobalt ECF transporter T component CbiQ [K02008]
- U6N30_21635: ABC transporter ATP-binding protein [K02006]
- U6N30_06745: biotin transporter BioY [K03523]
- U6N30_30550: energy-coupling factor transporter transmembrane component T [K16785]
- U6N30_24190: ABC transporter permease [K09690]
- U6N30_24205: ATP-binding cassette domain-containing protein [K09691; EC 7.5.2.14]
- ftsX (U6N30_04765): permease-like cell division protein FtsX [K09811]
